One subsystem of Gut microbiome atlas model msp_0972, a genome-scale metabolic model of unclassified Prevotellaceae (metagenomic species pangenome msp_0972): 6 reactions.
The model file names no subsystems; reactions are grouped by the subsystem or pathway that their identifiers have in BiGG, VMH, KEGG or MetaCyc, so a group may be only a fragment of its pathway.

1. Isocitrate:NADP+ oxidoreductase (decarboxylating), EC 1.1.1.42
   NADP + Isocitrate -> NADPH + CO2 + 2-Oxoglutarate  (cytosol)

2. Glutathione:hydrogen-peroxide oxidoreductase, EC 1.11.1.9
   H2O2 + 2 GSH -> 2 H2O + Oxidized glutathione  (cytosol)

3. glutathione hydralase (periplasmic), EC 2.3.2.2, 3.4.11.4
   H2O + GSH <-> L-Glutamate + Cys-Gly  (cytosol)

4. membrane alanyl aminopeptidase, EC 3.4.11.2, 3.4.11.1, 3.4.11.23, 3.4.13.3
   H2O + Cys-Gly <-> Glycine + L-Cysteine  (cytosol)

5. 2'-deoxyribonucleoside-diphosphate:tryparedoxin-disulfide, EC 1.17.4.1
   H2O + 2'-Deoxyribonucleoside diphosphate + Tryparedoxin disulfide -> 2 H+ + Ribonucleoside diphosphate + Tryparedoxin  (cytosol)

6. 2'-deoxyribonucleoside-diphosphate:trypanothione-disulfide, EC 1.17.4.1
   TSH + Ribonucleoside diphosphate -> H2O + TSST + 2'-Deoxyribonucleoside diphosphate  (cytosol)

Subsystem: Glutathione metabolism